Pathway: Virion - Human immunodeficiency virus - Mus caroli (Ryukyu mouse)
KEGG pathway mcal03260
Organism: Mus caroli (Ryukyu mouse) (Eukaryotes > Animals > Mammals > Rodents)
The steps and any description are KEGG's general ones. This genome's genes are matched to them by orthology.
Class: Genetic Information Processing > Information processing in viruses

Genes:
110302023: C-C chemokine receptor type 5 [K04180]
Cxcr4 (110299256): C-X-C chemokine receptor type 4 isoform X1 [K04189]
Cd4 (110296921): T-cell surface glycoprotein CD4 [K06454]
110300028: CD209 antigen-like protein B isoform X1 [K06563]
110300070: CD209 antigen-like [K06563]
110300071: CD209 antigen-like protein C [K06563]
110300451: LOW QUALITY PROTEIN: CD209 antigen-like protein C [K06563]
110300493: CD209 antigen-like protein D isoform X1 [K06563]
110300670: LOW QUALITY PROTEIN: CD209 antigen-like protein A [K06563]
